Organism: Methylobacterium variabile. Proteins placed by automatic annotation (unreviewed entries).

Sub-pathway: dimethylallyl diphosphate from (2E)-4-hydroxy-3-methylbutenyl diphosphate
Step 1 of 1: 4-hydroxy-3-methylbut-2-enyl diphosphate reductase (EC 1.17.7.4). Genes: ispH (VQ02_19535, A0A0J6SG33), ispH (VQ02_02570, A0A0J6TAG3)
  isopentenyl diphosphate + 2 oxidized [2Fe-2S]-[ferredoxin] + H2O = (2E)-4-hydroxy-3-methylbut-2-enyl diphosphate + 2 reduced [2Fe-2S]-[ferredoxin] + 2 H(+) [RHEA:24488]
  dimethylallyl diphosphate + 2 oxidized [2Fe-2S]-[ferredoxin] + H2O = (2E)-4-hydroxy-3-methylbut-2-enyl diphosphate + 2 reduced [2Fe-2S]-[ferredoxin] + 2 H(+) [RHEA:24825]

Pathway: dimethylallyl diphosphate biosynthesis (isoprenoid biosynthesis) in Methylobacterium variabile.
